Xylan degradation in Medicago truncatula

Organism: Medicago truncatula. PlantSEED functional roles with their genes and reactions; genes were assigned by protein similarity to curated Arabidopsis enzymes.

Endo-1,4-beta-xylanase A precursor (EC 3.2.1.8)
  genes: Medtr3g117800.1, Medtr1g017020.2, Medtr3g103610.1
  1-4-beta-Xylan <=> 1-4-D-xylooligosaccharides
Beta-xylosidase (EC 3.2.1.37)
  genes: Medtr4g094285.1, Medtr2g008240.1, Medtr2g034720.1
  H2O + 1-4-D-xylooligosaccharides <=> beta-D-Xylose

Class: Cell wall

MetaCyc pathways covered: (1,4)-β-D-xylan degradation